Cell cycle organisation > mitosis and meiosis > meiotic recombination > meiotic exit
Tarenaya hassleriana, MapMan bin assignment (PLAZA 5.0)

Identifier: 13.3.5.6
Parent bin: Cell cycle organisation > mitosis and meiosis > meiotic recombination
Child terms with annotated genes: Cell cycle organisation > mitosis and meiosis > meiotic recombination > meiotic exit > meiotic exit regulator (MS5/TDM1) (2)

Cell cycle organisation > mitosis and meiosis > meiotic recombination > meiotic exit > meiotic exit regulator (MS5/TDM1) (2):
THA.LOC104812225 THA.LOC104821336
